Pantothenate and CoA biosynthesis - Gasterosteus aculeatus (three-spined stickleback)
KEGG pathway gat00770
Organism: Gasterosteus aculeatus (three-spined stickleback) (Eukaryotes > Animals > Fishes > other Teleostei)
Projected from a reference pathway through KEGG orthologs, so not all of it need apply to this organism.
Class: Metabolism > Metabolism of cofactors and vitamins

## Coenzyme A biosynthesis, pantothenate => CoA (module M00120, complete in this genome)
1. Pantothenate => D-4'-Phosphopantothenate. ATP + Pantothenate <=> ADP + D-4'-Phosphopantothenate (R03018, EC 2.7.1.33). Catalysed by type II pantothenate kinase: 120813172, pank2 (120832443).
2. D-4'-Phosphopantothenate => (R)-4'-Phosphopantothenoyl-L-cysteine. ATP + D-4'-Phosphopantothenate + L-Cysteine <=> AMP + Diphosphate + (R)-4'-Phosphopantothenoyl-L-cysteine (R04230, EC 6.3.2.51). Catalysed by phosphopantothenate---cysteine ligase (ATP): ppcs (120835171).
3. (R)-4'-Phosphopantothenoyl-L-cysteine => Pantetheine 4'-phosphate. (R)-4'-Phosphopantothenoyl-L-cysteine <=> Pantetheine 4'-phosphate + CO2 (R03269, EC 4.1.1.36). Catalysed by phosphopantothenoylcysteine decarboxylase: ppcdc (120809166).
4. Pantetheine 4'-phosphate <=> Dephospho-CoA. ATP + Pantetheine 4'-phosphate <=> Diphosphate + Dephospho-CoA (R03035, EC 2.7.7.3). Catalysed by phosphopantetheine adenylyltransferase / dephospho-CoA kinase: coasy (120818926).
5. Dephospho-CoA => CoA. ATP + Dephospho-CoA <=> ADP + CoA (R00130, EC 2.7.1.24). Catalysed by dephospho-CoA kinase: dcakd (120818931); phosphopantetheine adenylyltransferase / dephospho-CoA kinase: coasy.

## Pyrimidine degradation, uracil => beta-alanine, thymine => 3-aminoisobutanoate (module M00046, complete in this genome)
1. Uracil <=> 5,6-Dihydrouracil. 5,6-Dihydrouracil + NADP+ <=> Uracil + NADPH + H+ (R00978, EC 1.3.1.2). Catalysed by dihydropyrimidine dehydrogenase (NADP+): dpydb (120816280).
2. 5,6-Dihydrouracil => 3-Ureidopropionate. 5,6-Dihydrouracil + H2O <=> 3-Ureidopropionate (R02269, EC 3.5.2.2). Catalysed by dihydropyrimidinase: dpys (120811164).
3. 3-Ureidopropionate => beta-Alanine. 3-Ureidopropionate + H2O <=> beta-Alanine + CO2 + Ammonia (R00905, EC 3.5.1.6). Catalysed by beta-ureidopropionase: upb1 (120830357).
4. New starting compound: Thymine => (R)-5,6-Dihydrothymine. (R)-5,6-Dihydrothymine + NADP+ <=> Thymine + NADPH + H+ (R01415, EC 1.3.1.2). Catalysed by dihydropyrimidine dehydrogenase (NADP+): dpydb.
5. (R)-5,6-Dihydrothymine => (R)-3-Ureidoisobutyrate. (R)-5,6-Dihydrothymine + H2O <=> (R)-3-Ureidoisobutyrate (R03055, EC 3.5.2.2). Catalysed by dihydropyrimidinase: dpys.
6. (R)-3-Ureidoisobutyrate => (R)-3-Amino-2-methylpropanoate. (R)-3-Ureidoisobutyrate + H2O <=> (R)-3-Amino-2-methylpropanoate + CO2 + Ammonia (R04666, EC 3.5.1.6). Catalysed by beta-ureidopropionase: upb1.

## Further reactions
* L-Valine <=> 3-Methyl-2-oxobutanoic acid. L-Valine + 2-Oxoglutarate <=> 3-Methyl-2-oxobutanoic acid + L-Glutamate (R01214, EC 2.6.1.42). Catalysed by branched-chain amino acid aminotransferase: bcat1 (120817127), bcat2 (120827440).
* L-Aspartate => beta-Alanine. L-Aspartate <=> beta-Alanine + CO2 (R00489, EC 4.1.1.11). Catalysed by sulfinoalanine decarboxylase / aspartate 1-decarboxylase: csad (120829444), 120829724.
* 3-Aminopropanal => beta-Alanine. 3-Aminopropanal + NAD+ + H2O <=> beta-Alanine + NADH + H+ (R00904, EC 1.2.1.3). Catalysed by aldehyde dehydrogenase (NAD+): 120810182, aldh3a2b (120821780), 120825857, 120826102, aldh16a1 (120827215).
* Pantetheine 4'-phosphate <=> Dephospho-CoA. Dephospho-CoA + H2O <=> Pantetheine 4'-phosphate + AMP (R03036, EC 3.6.1.9). Catalysed by ectonucleotide pyrophosphatase/phosphodiesterase family member 1/3: enpp1 (120808179), 120826804.
* CoA + Apo-[acyl-carrier protein] => Acyl-carrier protein + Adenosine 3',5'-bisphosphate. CoA + Apo-[acyl-carrier protein] <=> Adenosine 3',5'-bisphosphate + Acyl-carrier protein (R01625, EC 2.7.8.-). Catalysed by 4'-phosphopantetheinyl transferase: aasdhppt (120824217).
* Pantetheine => Pantetheine 4'-phosphate. ATP + Pantetheine <=> ADP + Pantetheine 4'-phosphate (R02971, EC 2.7.1.33). Catalysed by type II pantothenate kinase: 120813172, pank2.
* N-((R)-Pantothenoyl)-L-cysteine => (R)-4'-Phosphopantothenoyl-L-cysteine. ATP + N-((R)-Pantothenoyl)-L-cysteine <=> ADP + (R)-4'-Phosphopantothenoyl-L-cysteine (R04391, EC 2.7.1.33). Catalysed by type II pantothenate kinase: 120813172, pank2.

## Modules complete in this genome
* Pyrimidine degradation, uracil => beta-alanine, thymine => 3-aminoisobutanoate (M00046)
* Coenzyme A biosynthesis, pantothenate => CoA (M00120)
